A KEGG organism pathway
Organism: Amphibacillus xylanus (Prokaryotes > Bacteria > Bacilli > Amphibacillus)
Genes are placed on KEGG's reference pathway by orthology. The organism may not use every step.

Reactions:
- Catechol => 2-Hydroxymuconate semialdehyde. Catechol + Oxygen <=> 2-Hydroxymuconate semialdehyde (R00816, EC 1.13.11.2). Catalysed by catechol 2,3-dioxygenase: AXY_05410.
- 2-Hydroxymuconate <=> gamma-Oxalocrotonate (R03966, EC 5.3.2.6). Catalysed by 4-oxalocrotonate tautomerase: AXY_19820.
- 2-Carboxy-2,5-dihydro-5-oxofuran-2-acetate <=> 2-Oxo-2,3-dihydrofuran-5-acetate. 2-Carboxy-2,5-dihydro-5-oxofuran-2-acetate <=> 2-Oxo-2,3-dihydrofuran-5-acetate + CO2 (R03470, EC 4.1.1.44). Catalysed by 4-carboxymuconolactone decarboxylase: AXY_23070.
- Acetoacetyl-CoA => Acetyl-CoA. 2 Acetyl-CoA <=> CoA + Acetoacetyl-CoA (R00238, EC 2.3.1.9). Catalysed by acetyl-CoA C-acetyltransferase: AXY_13160.
- 3-Sulfocatechol => 2-Hydroxymuconate. 3-Sulfocatechol + Oxygen + H2O <=> 2-Hydroxymuconate + Sulfite (R07795, EC 1.13.11.2). Catalysed by catechol 2,3-dioxygenase: AXY_05410.

The pathway described above: Benzoate degradation - Amphibacillus xylanus
KEGG pathway axl00362
Class: Metabolism > Xenobiotics biodegradation and metabolism
